A KEGG organism pathway
Organism: Capra hircus (goat) (Eukaryotes > Animals > Mammals > Artiodactyla)
The steps and any description are KEGG's general ones. This genome's genes are matched to them by orthology.

Interactions and regulation (reference wiring, genes placed by orthology)
* Key: -> activation, -| inhibition, => induced expression, =| repressed expression, --- binding, -+- dissociation, ..> indirect effect, -/- lost interaction, ... state change.
* TLR2 -> MYD88
* MYD88 -> IRAK4/IRAK1
* IRAK4/IRAK1 -> TAB1/TAB2
* NFKB1/RELA -+- NFKBIB/NFKBIA/NFKBIE
* NFKB1/RELA => TNF; IL6
* FAS -> FADD
* FADD -> CASP8
* CASP8 -> CASP3; BID
* BID -> BAX/BAK1
* BAX/BAK1 -> 102173997 [CYC]/106501717 [CYC] (indirect effect)
* 102173997 [CYC]/106501717 [CYC] -> APAF1
* APAF1 -> CASP9
* CASP9 -> CASP3
* EIF2AK2 -> FADD
* RIGI -> MAVS
* MAVS -> the complex of TRAF6 + MAP3K7 + TAB1/TAB2; TRAF3
* the complex of TRAF6 + MAP3K7 + TAB1/TAB2 -> CHUK/IKBKB/IKBKG (phosphorylation)
* CHUK/IKBKB/IKBKG phosphorylates NFKBIB/NFKBIA/NFKBIE
* TRAF3 -> the complex of TBK1 + IKBKE
* the complex of TBK1 + IKBKE -> IRF7; IRF3 (phosphorylation)
* IRF3 => IFNA group (IFNA, 102174842 [IFNA], 102179943 [IFNA], 102180761 [IFNA], 102181299 [IFNA], 108633160 [IFNA], 108635529 [IFNA], 108636621 [IFNA], 108636627 [IFNA]); 102181595 [IFNB] group (102181595 [IFNB], 102181867 [IFNB], 102189208 [IFNB], 108633243 [IFNB], 108636544 [IFNB], 108636629 [IFNB], 108636632 [IFNB], 108636634 [IFNB])
* IRF7 => IFNA group; 102181595 [IFNB] group
* 102174842 [IFNA] group (IFNA, 102174842 [IFNA], 102179943 [IFNA], 102180761 [IFNA], 102181299 [IFNA], 108633160 [IFNA], 108635529 [IFNA], 108636621 [IFNA], 108636627 [IFNA], 102181595 [IFNB], 102181867 [IFNB], 102189208 [IFNB], 108633243 [IFNB], 108636544 [IFNB], 108636629 [IFNB], 108636632 [IFNB], 108636634 [IFNB]) -> IFNAR1/IFNAR2
* IFNAR1/IFNAR2 -> JAK1; TYK2
* JAK1 -> the complex of STAT1 + STAT2 + IRF9
* the complex of STAT1 + STAT2 + IRF9 => EIF2AK2; 102186893 [OAS]/102190983 [OAS]; IRF7; CXCL10; ISG15
* TYK2 -> the complex of STAT1 + STAT2 + IRF9
* the complex of TAP1/TAP2 + TAPBP --- the complex of PDIA3 + CALR
* the complex of PDIA3 + CALR --- 102168905 [MHC1] group (102168905 [MHC1], 102169753 [MHC1], 102170045 [MHC1], 102171703 [MHC1], 102172138 [MHC1], 102175817 [MHC1], 102176782 [MHC1], 102180584 [MHC1], 102181202 [MHC1], 102181347 [MHC1], 102183314 [MHC1], 102185917 [MHC1], 102188814 [MHC1], 108633459 [MHC1], 108633460 [MHC1], 108633505 [MHC1])
* 102168905 [MHC1] group --- B2M/102168547 [B2M]
* the complex of SIN3A + SAP30L/SAP30 + CIRSR + NCOR2 + HDAC2/HDAC1 -| RBPJ/RBPJL
* RBPJ/RBPJL => CR2; HES1; FCER2; RUNX3; MYC
* USP7 -> TP53
* TP53 => CDKN1A; GADD45A/GADD45B/GADD45G; BAX; BAK1; DDB2; POLK
* TRAF3/TRAF5 -> PIK3CA group (PIK3CA, PIK3CD, PIK3CB, PIK3R2, PIK3R3, PIK3R1); MAP3K14 (indirect effect)
* MAP3K14 -> CHUK (phosphorylation)
* CHUK -> RELB/NFKB2 (phosphorylation)
* RELB/NFKB2 => FCER2; ENTPD1/ENTPD3/ENTPD8; CD40; CD44; ITGAL; CD58; ICAM1; VIM; TNFAIP3; BCL2
* PIK3CA group -> Phosphatidylinositol-3,4,5-trisphosphate
* Phosphatidylinositol-3,4,5-trisphosphate -> AKT1/AKT3/AKT2
* NFKB1/RELA => FCER2; ENTPD1/ENTPD3/ENTPD8; CD40; CD44; ITGAL; CD58; ICAM1; VIM; TNFAIP3; BCL2
* MDM2 -| TP53 (ubiquitination)
* TRADD -> MAP3K14 (indirect effect)
* TRADD -> the complex of TRAF6 + TAB1/TAB2 + MAP3K7; the complex of TRAF2 + RIPK1
* the complex of TRAF2 + RIPK1 -> MAP2K3/MAP2K6
* MAP2K3/MAP2K6 -> MAPK13 group (MAPK13, MAPK12, MAPK11, MAPK14) (phosphorylation)
* MAPK13 group -> JUN (phosphorylation)
* JUN => FCER2; ENTPD1/ENTPD3/ENTPD8; CD40; CD44; ITGAL; CD58; ICAM1; VIM; TNFAIP3; BCL2
* MAP3K7 -> CHUK/IKBKB/IKBKG; MAP2K4/MAP2K7 (phosphorylation)
* MAP2K4/MAP2K7 -> MAPK8/MAPK9/MAPK10 (phosphorylation)
* MAPK8/MAPK9/MAPK10 -> JUN (phosphorylation)
* NEDD4 -| LYN; SYK (ubiquitination)
* SYK -> PIK3CA group
* PIK3CA group -> RAC1
* LYN -> PIK3CA group
* JAK3 -> the complex of STAT1 + STAT3
* SKP2 -| CDKN1B (ubiquitination)
* CDKN1B -| the complex of CDK4/CDK6 + CCND1/CCND2/CCND3; the complex of CDK2 + CCNA1 group (CCNA1, CCNA2, CCNE1, CCNE2)
* the complex of CDK2 + CCNA1 group phosphorylates RB1
* RB1 -+- E2F1/E2F2/E2F3
* the complex of CDK4/CDK6 + CCND1/CCND2/CCND3 phosphorylates RB1
* CDKN1A -| the complex of CDK4/CDK6 + CCND1/CCND2/CCND3; the complex of CDK2 + CCNA1 group
* SKP2 -> RB1 (ubiquitination)
* LYN -> the complex of BTK + BLNK
* LYN -> LYN (indirect effect)
* the complex of BTK + BLNK -> PLCG2
* PLCG2 -> D-myo-Inositol 1,4,5-trisphosphate
* SYK -> the complex of BTK + BLNK
* SYK -> SYK (indirect effect)

Genes
* PIK3CA (102168391): phosphatidylinositol 4,5-bisphosphate 3-kinase catalytic subunit alpha isoform [K00922; EC 2.7.1.153]
* PIK3CD (102177551): phosphatidylinositol 4,5-bisphosphate 3-kinase catalytic subunit delta isoform isoform X1 [K00922; EC 2.7.1.153]
* PIK3CB (102185042): phosphatidylinositol 4,5-bisphosphate 3-kinase catalytic subunit beta isoform [K00922; EC 2.7.1.153]
* ENTPD1 (102189182): ectonucleoside triphosphate diphosphohydrolase 1 isoform X2 [K01510; EC 3.6.1.5]
* ENTPD3 (102190080): ectonucleoside triphosphate diphosphohydrolase 3 [K01510; EC 3.6.1.5]
* ENTPD8 (108637182): ectonucleoside triphosphate diphosphohydrolase 8 isoform X1 [K01510; EC 3.6.1.5]
* APAF1 (102188830): apoptotic protease-activating factor 1 [K02084]
* CDK4 (102171306): cyclin-dependent kinase 4 [K02089; EC 2.7.11.22]
* CDK6 (102180182): cyclin-dependent kinase 6 [K02091; EC 2.7.11.22]
* BAX (100846984): apoptosis regulator BAX isoform X3 [K02159]
* BCL2 (100861254): apoptosis regulator Bcl-2 [K02161]
* CASP3 (102177031): caspase-3 [K02187; EC 3.4.22.56]
* CDK2 (100860751): cyclin-dependent kinase 2 [K02206; EC 2.7.11.22]
* FADD (102170760): FAS-associated death domain protein [K02373]
* NFKB1 (102175660): nuclear factor NF-kappa-B p105 subunit isoform X1 [K02580]
* NFKBIB (102181421): NF-kappa-B inhibitor beta isoform X1 [K02581]
* PIK3R2 (102170135): phosphatidylinositol 3-kinase regulatory subunit beta isoform X1 [K02649]
* PIK3R3 (102179343): phosphatidylinositol 3-kinase regulatory subunit gamma [K02649]
* PIK3R1 (102188710): phosphatidylinositol 3-kinase regulatory subunit alpha isoform X1 [K02649]
* RIPK1 (102178407): receptor-interacting serine/threonine-protein kinase 1 isoform X1 [K02861; EC 2.7.11.1]
* PSMD2 (102183547): 26S proteasome non-ATPase regulatory subunit 2 [K03028]
* PSMD4 (102173623): 26S proteasome non-ATPase regulatory subunit 4 isoform X1 [K03029]
* PSMD14 (102185511): 26S proteasome non-ATPase regulatory subunit 14 [K03030]
* PSMD8 (102176723): 26S proteasome non-ATPase regulatory subunit 8 [K03031]
* PSMD1 (102187906): 26S proteasome non-ATPase regulatory subunit 1 [K03032]
* PSMD3 (102176558): 26S proteasome non-ATPase regulatory subunit 3 [K03033]
* PSMD12 (102183635): 26S proteasome non-ATPase regulatory subunit 12 [K03035]
* PSMD11 (102187430): 26S proteasome non-ATPase regulatory subunit 11 [K03036]
* PSMD6 (102180165): 26S proteasome non-ATPase regulatory subunit 6 [K03037]
* PSMD7 (102174773): 26S proteasome non-ATPase regulatory subunit 7 [K03038]
* PSMD13 (102181192): 26S proteasome non-ATPase regulatory subunit 13 isoform X1 [K03039]
* PSMC2 (102191015): 26S protease regulatory subunit 7 [K03061]
* PSMC1 (102190237): 26S protease regulatory subunit 4 [K03062]
* PSMC4 (102186623): 26S protease regulatory subunit 6B [K03063]
* PSMC6 (102180674): 26S protease regulatory subunit 10B [K03064]
* PSMC3 (102187246): 26S protease regulatory subunit 6A [K03065]
* PSMC5 (102176071): 26S protease regulatory subunit 8 [K03066]
* TNF (100861232): tumor necrosis factor [K03156]
* CD40 (102183249): tumor necrosis factor receptor superfamily member 5 isoform X1 [K03160]
* TRADD (102180248): tumor necrosis factor receptor type 1-associated DEATH domain protein isoform X1 [K03171]
* TRAF2 (102184255): TNF receptor-associated factor 2 isoform X1 [K03173; EC 2.3.2.27]
* TRAF3 (102171742): TNF receptor-associated factor 3 [K03174]
* TRAF6 (102172830): TNF receptor-associated factor 6 isoform X1 [K03175; EC 2.3.2.27]
* POLK (102170426): DNA polymerase kappa isoform X1 [K03511; EC 2.7.7.7]
* SKP2 (102172762): S-phase kinase-associated protein 2 isoform X1 [K03875]
* CR2 (102186615): complement receptor type 2 isoform X3 [K04012]
* MYC (102171262): myc proto-oncogene protein [K04377]
* FAS (102180451): tumor necrosis factor receptor superfamily member 6 precursor [K04390]
* RAC1 (102173438): ras-related C3 botulinum toxin substrate 1 isoform X1 [K04392]
* CASP8 (102169919): caspase-8 isoform X1 [K04398; EC 3.4.22.61]
* CASP9 (102174681): caspase-9 [K04399; EC 3.4.22.62]
* GADD45A (102179904): growth arrest and DNA damage-inducible protein GADD45 alpha [K04402]
* GADD45B (102183684): growth arrest and DNA damage-inducible protein GADD45 beta [K04402]
* GADD45G (102188317): growth arrest and DNA damage-inducible protein GADD45 gamma [K04402]
* TAB1 (102185161): TGF-beta-activated kinase 1 and MAP3K7-binding protein 1 [K04403]
* TAB2 (102187405): TGF-beta-activated kinase 1 and MAP3K7-binding protein 2 [K04404]
* MAP3K7 (102172719): mitogen-activated protein kinase kinase kinase 7 isoform X2 [K04427; EC 2.7.11.25]
* MAP2K4 (102175799): dual specificity mitogen-activated protein kinase kinase 4 isoform X1 [K04430; EC 2.7.12.2]
* MAP2K7 (102173178): dual specificity mitogen-activated protein kinase kinase 7 isoform X1 [K04431; EC 2.7.12.2]
* MAP2K3 (102173967): dual specificity mitogen-activated protein kinase kinase 3 [K04432; EC 2.7.12.2]
* MAP2K6 (102169516): dual specificity mitogen-activated protein kinase kinase 6 isoform X1 [K04433; EC 2.7.12.2]
* MAPK8 (100861087): mitogen-activated protein kinase 8 isoform X1 [K04440; EC 2.7.11.24]
* MAPK9 (102170408): mitogen-activated protein kinase 9 isoform X1 [K04440; EC 2.7.11.24]
* MAPK10 (102182774): mitogen-activated protein kinase 10 isoform X1 [K04440; EC 2.7.11.24]
* MAPK13 (100860996): mitogen-activated protein kinase 13 [K04441; EC 2.7.11.24]
* MAPK12 (102180926): mitogen-activated protein kinase 12 isoform X1 [K04441; EC 2.7.11.24]
* MAPK11 (102184510): mitogen-activated protein kinase 11 isoform X1 [K04441; EC 2.7.11.24]
* MAPK14 (102189174): mitogen-activated protein kinase 14 isoform X1 [K04441; EC 2.7.11.24]
* JUN (102185423): transcription factor AP-1 [K04448]
* TP53 (102169621): cellular tumor antigen p53 [K04451]
* AKT1 (100860904): RAC-alpha serine/threonine-protein kinase [K04456; EC 2.7.11.1]
* AKT3 (102174051): RAC-gamma serine/threonine-protein kinase isoform X1 [K04456; EC 2.7.11.1]
* AKT2 (102187521): RAC-beta serine/threonine-protein kinase [K04456; EC 2.7.11.1]
* MAP3K14 (102189617): mitogen-activated protein kinase kinase kinase 14 [K04466; EC 2.7.11.25]
* CHUK (102181262): inhibitor of nuclear factor kappa-B kinase subunit alpha isoform X1 [K04467; EC 2.7.11.10]
* NFKB2 (102191581): nuclear factor NF-kappa-B p100 subunit isoform X1 [K04469]
* CCND1 (102169650): G1/S-specific cyclin-D1 [K04503]
* STAT3 (102186154): signal transducer and activator of transcription 3 [K04692]
* IRF9 (102190231): interferon regulatory factor 9 isoform X1 [K04693]
* BID (102176106): BH3-interacting domain death agonist [K04726]
* MYD88 (102174883): myeloid differentiation primary response protein MyD88 isoform X1 [K04729]
* IRAK1 (102177432): interleukin-1 receptor-associated kinase 1 [K04730; EC 2.7.11.1]
* IRAK4 (102171575): interleukin-1 receptor-associated kinase 4 [K04733; EC 2.7.11.1]
* NFKBIA (102169137): NF-kappa-B inhibitor alpha [K04734]
* RELA (102174096): transcription factor p65 [K04735]
* IFNAR1 (102191552): interferon alpha/beta receptor 1 [K05130]
* IFNAR2 (102175057): interferon alpha/beta receptor 2 isoform X1 [K05131]
* IL6 (100860785): interleukin-6 precursor [K05405]
* TBK1 (102181474): serine/threonine-protein kinase TBK1 [K05410; EC 2.7.11.10]
* IRF3 (102171811): interferon regulatory factor 3 isoform X1 [K05411]
* IFNA (100860850): interferon-alpha precursor [K05414]
* 102174842: interferon alpha [K05414]
* 102179943: interferon alpha [K05414]
* 102180761: interferon alpha [K05414]
* 102181299: interferon alpha [K05414]
* 108633160: interferon alpha [K05414]
* 108635529: interferon alpha [K05414]
* 108636621: interferon alpha [K05414]
* 108636627: interferon alpha [K05414]
* 102181595: interferon beta [K05415]
* 102181867: interferon beta [K05415]
* 102189208: interferon beta [K05415]
* 108633243: interferon beta [K05415]
* 108636544: interferon beta [K05415]
* 108636629: interferon beta [K05415]
* 108636632: interferon beta [K05415]
* 108636634: interferon beta [K05415]
* TAP1 (102181173): antigen peptide transporter 1 [K05653; EC 7.4.2.14]
* TAP2 (102180638): antigen peptide transporter 2 [K05654; EC 7.4.2.14]
* ITGAL (102172115): integrin alpha-L precursor [K05718]
* LYN (102184639): tyrosine-protein kinase Lyn isoform X1 [K05854; EC 2.7.10.2]
* SYK (102174120): tyrosine-protein kinase SYK isoform X1 [K05855; EC 2.7.10.2]
* PLCG2 (102180337): 1-phosphatidylinositol 4,5-bisphosphate phosphodiesterase gamma-2 [K05859; EC 3.1.4.11]
* NFKBIE (102181909): NF-kappa-B inhibitor epsilon isoform X1 [K05872]
* RBPJ (102185075): recombining binding protein suppressor of hairless isoform X3 [K06053]
* RBPJL (102186030): recombining binding protein suppressor of hairless-like protein isoform X1 [K06053]
* HES1 (102177474): transcription factor HES-1 [K06054]
* SNW1 (102172728): SNW domain-containing protein 1 [K06063]
* NCOR2 (102176908): nuclear receptor corepressor 2 isoform X1 [K06065]
* CIRSR (102183110): CBF1 interacting corepressor [K06066]
* HDAC2 (102177165): histone deacetylase 2 [K06067; EC 3.5.1.98]
* HDAC1 (102187544): histone deacetylase 1 isoform X1 [K06067; EC 3.5.1.98]
* CD44 (102182426): CD44 antigen isoform X1 [K06256]
* CD3D (102191154): T-cell surface glycoprotein CD3 delta chain [K06450]
* CD3E (102190711): T-cell surface glycoprotein CD3 epsilon chain [K06451]
* CD3G (102191440): T-cell surface glycoprotein CD3 gamma chain [K06452]
* CD247 (102173900): T-cell surface glycoprotein CD3 zeta chain isoform X1 [K06453]
* CD19 (102180277): B-lymphocyte antigen CD19 isoform X1 [K06465]
* FCER2 (102171507): low affinity immunoglobulin epsilon Fc receptor isoform X2 [K06468]
* ICAM1 (102181113): intercellular adhesion molecule 1 [K06490]
* CD58 (102182464): CD58 antigen [K06492]
* RB1 (102183886): retinoblastoma-associated protein [K06618]
* E2F3 (102169535): transcription factor E2F3 isoform X1 [K06620]
* CDKN1B (102175277): cyclin-dependent kinase inhibitor 1B [K06624]
* CDKN1A (102179898): cyclin-dependent kinase inhibitor 1 [K06625]
* CCNE1 (102184185): G1/S-specific cyclin-E1 [K06626]
* CCNE2 (102185672): G1/S-specific cyclin-E2 [K06626]
* CCNA1 (102176051): cyclin-A1 [K06627]
* CCNA2 (102190390): cyclin-A2 [K06627]
* MDM2 (102173163): E3 ubiquitin-protein ligase Mdm2 [K06643; EC 2.3.2.27]
* ADRM1 (102185667): proteasomal ubiquitin receptor ADRM1 [K06691]
* 102168905: MHC class I antigen [K06751]
* 102169753: MHC class I antigen [K06751]
* 102170045: MHC class I antigen [K06751]
* 102171703: MHC class I antigen [K06751]
* 102172138: MHC class I antigen [K06751]
* 102175817: MHC class I antigen [K06751]
* 102176782: MHC class I antigen [K06751]
* 102180584: MHC class I antigen [K06751]
* 102181202: MHC class I antigen [K06751]
* 102181347: MHC class I antigen [K06751]
* 102183314: MHC class I antigen [K06751]
* 102185917: MHC class I antigen [K06751]
* 102188814: MHC class I antigen [K06751]
* 108633459: MHC class I antigen [K06751]
* 108633460: MHC class I antigen [K06751]
* 108633505: MHC class I antigen [K06751]
* CAHI-DQA2 (100860813): MHC class II antigen [K06752]
* 102179937: MHC class II antigen [K06752]
* 102180664: MHC class II antigen [K06752]
* 102186442: MHC class II antigen [K06752]
* 102186727: MHC class II antigen [K06752]
* 102187356: MHC class II antigen [K06752]
* 102187998: MHC class II antigen [K06752]
* 102188267: MHC class II antigen [K06752]
* 102188986: MHC class II antigen [K06752]
* 102189356: MHC class II antigen [K06752]
* 102190745: MHC class II antigen [K06752]
* 106503481: MHC class II antigen [K06752]
* IKBKB (102177406): inhibitor of nuclear factor kappa-B kinase subunit beta isoform X1 [K07209; EC 2.7.11.10]
* IKBKG (102171591): NF-kappa-B essential modulator isoform X1 [K07210]
* IKBKE (102183809): inhibitor of nuclear factor kappa-B kinase subunit epsilon isoform X1 [K07211; EC 2.7.11.10]
* BTK (102176204): tyrosine-protein kinase BTK [K07370; EC 2.7.10.2]
* BLNK (102191104): B-cell linker protein [K07371]
* VIM (102182515): vimentin [K07606]
* B2M (102168267): beta-2-microglobulin [K08055]
* 102168547: beta-2-microglobulin [K08055]
* PDIA3 (100860882): protein disulfide-isomerase A3 precursor [K08056; EC 5.3.4.1]
* CALR (102185733): calreticulin [K08057]
* TAPBP (102191658): tapasin [K08058]
* 102173997: cytochrome c [K08738]
* 106501717: cytochrome c [K08738]
* RELB (102171147): transcription factor RelB isoform X1 [K09253]
* RUNX3 (102175448): runt-related transcription factor 3 [K09279]
* E2F2 (102186169): transcription factor E2F2 [K09389]
* IRF7 (106503773): interferon regulatory factor 7 [K09447]
* TRAF5 (102188243): TNF receptor-associated factor 5 isoform X1 [K09849]
* DDB2 (102171356): DNA damage-binding protein 2 isoform X1 [K10140]
* CCND2 (102180657): G1/S-specific cyclin-D2 [K10151]
* CCND3 (102190470): G1/S-specific cyclin-D3 isoform X1 [K10152]
* TLR2 (100860747): toll-like receptor 2 precursor [K10159]
* NEDD4 (102185187): E3 ubiquitin-protein ligase NEDD4 isoform X1 [K10591; EC 2.3.2.26]
* SEM1 (102190848): 26S proteasome complex subunit DSS1 [K10881]
* JAK1 (102182846): tyrosine-protein kinase JAK1 [K11217; EC 2.7.10.2]
* JAK3 (102171504): tyrosine-protein kinase JAK3 [K11218; EC 2.7.10.2]
* TYK2 (102188492): non-receptor tyrosine-protein kinase TYK2 [K11219; EC 2.7.10.2]
* STAT1 (102189170): signal transducer and activator of transcription 1-alpha/beta [K11220]
* STAT2 (102190301): signal transducer and activator of transcription 2 [K11221]
* SIN3A (102190077): paired amphipathic helix protein Sin3a [K11644]
* USP7 (102188997): ubiquitin carboxyl-terminal hydrolase 7 isoform X1 [K11838; EC 3.4.19.12]
* TNFAIP3 (102182977): tumor necrosis factor alpha-induced protein 3 [K11859; EC 3.4.19.12]
* ISG15 (102169982): ubiquitin-like protein ISG15 [K12159]
* RIGI (102183788): probable ATP-dependent RNA helicase DDX58 [K12646; EC 5.6.2.6]
* MAVS (102178286): mitochondrial antiviral-signaling protein isoform X1 [K12648]
* CXCL10 (100860873): C-X-C motif chemokine 10 precursor [K12671]
* BAK1 (102170562): bcl-2 homologous antagonist/killer [K14021]
* 102186893: 2'-5'-oligoadenylate synthase 2 [K14216; EC 2.7.7.84]
* 102190983: 2'-5'-oligoadenylate synthase 1 isoform X3 [K14216; EC 2.7.7.84]
* EIF2AK2 (102171521): interferon-induced, double-stranded RNA-activated protein kinase isoform X1 [K16195; EC 2.7.11.1]
* BCL2L11 (102171716): bcl-2-like protein 11 isoform X1 [K16341]
* E2F1 (102173018): transcription factor E2F1 [K17454]
* SAP30L (102175955): histone deacetylase complex subunit SAP30L [K19202]
* SAP30 (102185464): histone deacetylase complex subunit SAP30 [K19202]
* TAPBPL (102176863): tapasin-related protein isoform X1 [K28445]

The pathway described above: Epstein-Barr virus infection - Capra hircus (goat)
KEGG pathway chx05169
Class: Human Diseases > Infectious disease: viral

Epstein-Barr virus (EBV) is a gamma-herpes virus that widely infects human populations predominantly at an early age but remains mostly asymptomatic. EBV has been linked to a wide spectrum of human malignancies, including nasopharyngeal carcinoma and other hematologic cancers, like Hodgkin's lymphoma, Burkitt's lymphoma (BL), B-cell immunoblastic lymphoma in HIV patients, and posttransplant-associated lymphoproliferative diseases.  EBV has the unique ability to establish life-long latent infection in primary human B lymphocytes. During latent infection, EBV expresses a small subset of genes, including 6 nuclear antigens (EBNA-1, -2, -3A, -3B, -3C, and -LP), 3 latent membrane proteins (LMP-1, -2A, and -2B), 2 small noncoding RNAs (EBER-1 and 2). On the basis of these latent gene expression, three different latency patterns associated with the types of cancers are recognized.
